ADP-L-glycero-beta-D-manno-heptose biosynthesis in Mycoavidus cysteinexigens

Class: Nucleotide-sugar biosynthesis. Proteins placed by automatic annotation (unreviewed entries).

Sub-pathway: ADP-L-glycero-beta-D-manno-heptose from D-glycero-beta-D-manno-heptose 7-phosphate
Step 4 of 4: ADP-glyceromanno-heptose 6-epimerase (EC 5.1.3.20). Genes: hldD (MCB1EB_1750, A0A2Z6EWU2)
  ADP-D-glycero-beta-D-manno-heptose = ADP-L-glycero-beta-D-manno-heptose [RHEA:17577]
